7,8-dihydroneopterin triphosphate biosynthesis in Gordonia bronchialis DSM 43247

Class: Cofactor biosynthesis. Proteins placed by automatic annotation (unreviewed entries).

Sub-pathway: 7,8-dihydroneopterin triphosphate from GTP
Step 1 of 1: GTP cyclohydrolase I (EC 3.5.4.16). Genes: folE (Gbro_4016, D0L433)
  GTP + H2O = 7,8-dihydroneopterin 3'-triphosphate + formate + H(+) [RHEA:17473]
